Bacterial cellulose biosynthesis in Rhodopseudomonas palustris HaA2

Class: Glycan metabolism. Proteins placed by automatic annotation (unreviewed entries).

Other members. Genes: RPB_4111 (Q2ISK6)
